A KEGG organism pathway
Organism: Uncultured Sphingopyxis sp. UC10 (Prokaryotes > Bacteria > Alphaproteobacteria > Sphingopyxis)
The steps and any description are KEGG's general ones. This genome's genes are matched to them by orthology.

Interactions and regulation (reference wiring, genes placed by orthology):
dnaA induces expression of SPPYR_1736 [gcrA] and dnaB.
SPPYR_1736 [gcrA] induces expression of ctrA.
SPPYR_1736 [gcrA] represses expression of dnaB.
ctrA induces expression of divK, ftsQ, ftsZ, SPPYR_0916 [ftsA], SPPYR_0910 [ftsW], murG, smeIM, SPPYR_2847 [flp]/SPPYR_2848 [flp], SPPYR_2274 [dgcB] and SPPYR_2494 [rcdA].
divK inhibits SPPYR_1036 [cckA].
SPPYR_1036 [cckA] activates SPPYR_1022 [chpT] by phosphorylation.
SPPYR_1022 [chpT] activates ctrA by phosphorylation.
SPPYR_1022 [chpT] inhibits SPPYR_2055 [cpdR] by phosphorylation.
lon inhibits smeIM.
The complex of clpP + clpX inhibits ctrA.
The complex of clpP + clpX inhibits SPPYR_2055 [cpdR].

Genes:
lon (SPPYR_2232): DNA-binding ATP-dependent protease La [K01338; EC 3.4.21.53]
clpP (SPPYR_0117): ATP-dependent Clp protease proteolytic subunit (Endopeptidase Clp) (Caseinolytic protease) (Protease Ti) (Heat shock protein F21.5) [K01358; EC 3.4.21.92]
dnaA (SPPYR_3919): Chromosomal replication initiator protein DnaA [K02313]
dnaB (SPPYR_1372): Replicative DNA helicase [K02314; EC 5.6.2.3]
murG (SPPYR_0911): UDP-N-acetylglucosamine--N-acetylmuramyl-(pentapeptide) pyrophosphoryl-undecaprenol N-acetylglucosamine transferase [K02563; EC 2.4.1.227]
SPPYR_2847: Putative pilin Flp (fragment) [K02651]
SPPYR_2848: Flp/Fap pilin component [K02651]
ftsZ (SPPYR_0917): Cell division protein FtsZ [K03531]
clpX (SPPYR_0116): ATP-dependent Clp protease ATP-binding subunit [K03544]
SPPYR_0910: Cell cycle protein [K03588; EC 2.4.99.28]
ftsQ (SPPYR_0915): Cell division protein FtsQ [K03589]
SPPYR_0916: Cell division protein ftsA [K03590]
SPPYR_2327: aspartyl protease family protein [K06985]
divK (SPPYR_3751): Polar-differentiation response regulator DivK [K11443]
SPPYR_0834: putative enzyme [K11749; EC 3.4.24.-]
smeIM (SPPYR_2138): Modification methylase SmeI [K13581; EC 2.1.1.72]
SPPYR_1736: GcrA cell cycle regulator [K13583]
ctrA (SPPYR_0289): Cell cycle transcriptional regulator CtrA [K13584]
SPPYR_1036: Multi-sensor hybrid histidine kinase [K13587; EC 2.7.13.3]
SPPYR_1022: conserved protein of unknown function [K13588]
SPPYR_2055: Response regulator receiver protein [K13589]
SPPYR_2274: diguanylate cyclase [K13590; EC 2.7.7.65]
SPPYR_2494: regulator of CtrA degradation [K13592]

This pathway is Cell cycle - Caulobacter - Uncultured Sphingopyxis sp. UC10.
KEGG pathway sphu04112
Class: Cellular Processes > Cell growth and death

Cell cycle progression of Caulobacter crescentus is implemented by an elaborate transcriptional regulatory network. During the life cycle, Caulobacter divides asymmetrically producing two distinct cell types with specialized development programs. The sessile stalked cell immediately initiates a new round of division cycle, whereas the motile swarmer cell remains in the G1 phase for a defined interval before differentiating into the stalked cell and entering into the S phase. The division process is centered around three master regulator proteins, DnaA, GcrA, and CtrA. DnaA and GcrA together drive the synthesis of proteins needed to complete DNA replication. CtrA controls the transcription of a diverse group of genes, which are required for essential morphological, metabolic, and cell cycle events.
